MapMan bin: Polyamine metabolism > spermidine biosynthesis > spermidine synthase
Species: Gossypium hirsutum
Database: MapMan bin assignment (PLAZA 5.0)
Identifier: 8.2.2
Parent bin: Polyamine metabolism > spermidine biosynthesis

Genes assigned to this bin (2):
- Gohir.D02G163500
- Gohir.A03G140700
